Acetyl-CoA biosynthesis in Nitrosococcus halophilus Nc 4

Class: Metabolic intermediate biosynthesis. Proteins placed by automatic annotation (unreviewed entries).

Sub-pathway: acetyl-CoA from acetate
Step 1 of 2: acetate kinase (EC 2.7.2.1). Genes: ackA (Nhal_3094, D5BZD2)
  acetate + ATP = acetyl phosphate + ADP [RHEA:11352]
